Lipid metabolism > fatty acid biosynthesis > mitochondrial fatty acid synthase (mtFAS) system > acyl carrier protein (mtACP)
Hordeum vulgare, MapMan bin assignment (PLAZA 5.0)

Identifier: 5.1.5.1
Parent bin: Lipid metabolism > fatty acid biosynthesis > mitochondrial fatty acid synthase (mtFAS) system

Genes assigned to this bin (3):
- Horvu_MOREX_1H01G364100
- Horvu_MOREX_4H01G254600
- Horvu_MOREX_7H01G208300
